# DNA damage response > homologous recombination repair (HR) > BRCC DNA-damage response complex > component BRCC36

Organism: Spirodela polyrhiza
Source: MapMan bin assignment (PLAZA 5.0)

Genes assigned to this bin (1):
- Spipo8G0030700

Identifier: 14.3.2.2
Parent bin: DNA damage response > homologous recombination repair (HR) > BRCC DNA-damage response complex
